Molybdopterin biosynthesis in Fonsecaea multimorphosa CBS 102226

Class: Cofactor biosynthesis. Proteins placed by automatic annotation (unreviewed entries).

Member: molybdopterin synthase (EC 2.8.1.12). Genes: cnxH (Z520_02989, A0A0D2IWU5)
  2 [molybdopterin-synthase sulfur-carrier protein]-C-terminal-Gly-aminoethanethioate + cyclic pyranopterin phosphate + H2O = molybdopterin + 2 [molybdopterin-synthase sulfur-carrier protein]-C-terminal Gly-Gly + 2 H(+) [RHEA:26333]
Member: molybdopterin molybdotransferase (EC 2.10.1.1); molybdopterin adenylyltransferase (EC 2.7.7.75). Genes: Z520_01939 (A0A0D2HIQ8)
  adenylyl-molybdopterin + molybdate = Mo-molybdopterin + AMP + H(+) [RHEA:35047]
  molybdopterin + ATP + H(+) = adenylyl-molybdopterin + diphosphate [RHEA:31331]
Member: cyclic pyranopterin monophosphate synthase (EC 4.6.1.17); GTP 3',8-cyclase (EC 4.1.99.22). Genes: Z520_09536 (A0A0D2ICG7)
  (8S)-3',8-cyclo-7,8-dihydroguanosine 5'-triphosphate = cyclic pyranopterin phosphate + diphosphate [RHEA:49580]
  GTP + AH2 + S-adenosyl-L-methionine = (8S)-3',8-cyclo-7,8-dihydroguanosine 5'-triphosphate + 5'-deoxyadenosine + L-methionine + A + H(+) [RHEA:49576]
